# Protein biosynthesis > ribosome biogenesis > small ribosomal subunit (SSU) > SSU proteome > component RPS19

Organism: Ananas comosus
Source: MapMan bin assignment (PLAZA 5.0)

Genes assigned to this bin (3):
- Aco000109
- Aco017920
- LOC109720927 (40S ribosomal protein S19)

Identifier: 17.1.3.1.21
Parent bin: Protein biosynthesis > ribosome biogenesis > small ribosomal subunit (SSU) > SSU proteome
